Organism: Zea mays
Source: MapMan bin assignment (MapMan store resource 537)

Genes assigned to this bin (1):
- LOC100283077 (ubiquinone biosynthesis protein COQ4)

MapMan bin: Coenzyme metabolism > prenylquinone biosynthesis > ubiquinone biosynthesis > accessory protein activities > accessory protein (COQ4)
Identifier: 7.8.3.5.1
Parent bin: Coenzyme metabolism > prenylquinone biosynthesis > ubiquinone biosynthesis > accessory protein activities
